Pathway: Valine, leucine and isoleucine degradation - Ligilactobacillus ruminis
KEGG pathway lrm00280
Organism: Ligilactobacillus ruminis (Prokaryotes > Bacteria > Bacilli > Ligilactobacillus)
Derived from the reference map by orthology, which does not show that the pathway is active here.
Class: Metabolism > Amino acid metabolism

## Reactions
L-Leucine <=> 4-Methyl-2-oxopentanoate. L-Leucine + 2-Oxoglutarate <=> 4-Methyl-2-oxopentanoate + L-Glutamate (R01090, EC 2.6.1.42). Catalysed by branched-chain amino acid aminotransferase: LRC_00590, LRC_00930.
Acetyl-CoA + Acetoacetyl-CoA => (S)-3-Hydroxy-3-methylglutaryl-CoA. (S)-3-Hydroxy-3-methylglutaryl-CoA + CoA <=> Acetyl-CoA + H2O + Acetoacetyl-CoA (R01978, EC 2.3.3.10). Catalysed by hydroxymethylglutaryl-CoA synthase: mvaS (LRC_10510).
L-Valine <=> 3-Methyl-2-oxobutanoic acid. L-Valine + 2-Oxoglutarate <=> 3-Methyl-2-oxobutanoic acid + L-Glutamate (R01214, EC 2.6.1.42). Catalysed by branched-chain amino acid aminotransferase: LRC_00590, LRC_00930.
L-Isoleucine <=> (S)-3-Methyl-2-oxopentanoic acid. L-Isoleucine + 2-Oxoglutarate <=> (S)-3-Methyl-2-oxopentanoic acid + L-Glutamate (R02199, EC 2.6.1.42). Catalysed by branched-chain amino acid aminotransferase: LRC_00590, LRC_00930.
